Malonyl-CoA biosynthesis in Tabrizicola oligotrophica

Class: Lipid metabolism. Proteins placed by automatic annotation (unreviewed entries).

Sub-pathway: malonyl-CoA from acetyl-CoA
Step 1 of 1: biotin carboxylase (EC 6.3.4.14). Genes: accC (G4Z14_00105, A0A6M0QMV1)
  N(6)-biotinyl-L-lysyl-[protein] + hydrogencarbonate + ATP = N(6)-carboxybiotinyl-L-lysyl-[protein] + ADP + phosphate + H(+) [RHEA:13501]
Step 1 of 1: acetyl-CoA carboxytransferase (EC 2.1.3.15). Genes: accA (G4Z14_06305, A0A6M0QR21), accD (G4Z14_07115, A0A6M0QRN5)
  N(6)-carboxybiotinyl-L-lysyl-[protein] + acetyl-CoA = N(6)-biotinyl-L-lysyl-[protein] + malonyl-CoA [RHEA:54728]
